One subsystem of KBase model GCF_000306765.2, a genome-scale metabolic model of Haloferax mediterranei ATCC 33500: 6 reactions and 5 genes.
The model file names no subsystems; reactions are grouped by the subsystem or pathway that their identifiers have in BiGG, VMH, KEGG or MetaCyc, so a group may be only a fragment of its pathway.

1. D-Fructose-1,6-bisphosphate 1-phosphohydrolase, EC 3.1.3.11
   H2O + D-fructose-1,6-bisphosphate <=> Phosphate + D-fructose-6-phosphate  (cytosol)
   Genes: HFX_RS07395

2. D-arabino-hex-3-ulose-6-phosphate isomerase, EC 5.3.1.27
   D-fructose-6-phosphate => D-arabino-6-Phospho-hex-3-ulose  (cytosol)

3. D-fructose-1,6-bisphosphate D-glyceraldehyde-3-phosphate-lyase (glycerone-phosphate-forming), EC 4.1.2.13
   D-fructose-1,6-bisphosphate <=> Glycerone-phosphate + Glyceraldehyde3-phosphate  (cytosol)
   Genes: fba [HFX_RS07625]

4. 5,10-Methylenetetrahydromethanopterin:coenzyme-F420 oxidoreductase, EC 1.5.98.2, 1.5.99.11
   Reduced coenzyme F420 + 5,10-Methylenetetrahydromethanopterin <=> Coenzyme F420 + 5-Methyl-H4MPT  (cytosol)
   Genes: HFX_RS13345

5. (2R)-O-phospho-3-sulfolactate sulfo-lyase, EC 4.4.1.19
   Phosphoenolpyruvate + Sulfite => (2R)-Phosphosulfolactate  (cytosol)
   Genes: HFX_RS16225

6. 5,10-Methenyltetrahydromethanopterin 10-hydrolase (decyclizing), EC 3.5.4.27
   H2O + 5,10-Methenyltetrahydromethanopterin <=> H+ + 5-Formyl-H4MPT  (cytosol)
   Genes: mch [HFX_RS10520]

Subsystem: Methane metabolism